A KEGG organism pathway
Organism: Leptotrichia shahii (Prokaryotes > Bacteria > Fusobacteriota > Leptotrichia)
Genes are placed on KEGG's reference pathway by orthology. The organism may not use every step.

Reactions
L-Glutamate => L-Glutamyl 5-phosphate. ATP + L-Glutamate <=> ADP + L-Glutamyl 5-phosphate (R00239, EC 2.7.2.11). Catalysed by glutamate 5-kinase: JCM16776_1414.
L-Glutamyl 5-phosphate => L-Glutamate 5-semialdehyde. L-Glutamate 5-semialdehyde + Orthophosphate + NADP+ <=> L-Glutamyl 5-phosphate + NADPH + H+ (R03313, EC 1.2.1.41). Catalysed by glutamate-5-semialdehyde dehydrogenase: proA (JCM16776_1415).

The pathway described above: Carbapenem biosynthesis - Leptotrichia shahii
KEGG pathway lsz00332
Class: Metabolism > Biosynthesis of other secondary metabolites
